Organism: Algibacter luteus. Proteins placed by automatic annotation (unreviewed entries).

Sub-pathway: protein N(6)-(lipoyl)lysine from octanoyl-[acyl-carrier-protein]
Step 1 of 2: lipoyl(octanoyl) transferase (EC 2.3.1.181). Genes: lipB (SAMN05216261_2417, A0A1M6FIK5)
  octanoyl-[ACP] + L-lysyl-[protein] = N(6)-octanoyl-L-lysyl-[protein] + holo-[ACP] + H(+) [RHEA:17665]
Step 2 of 2: lipoyl synthase (EC 2.8.1.8). Genes: lipA (SAMN05216261_2715, A0A1M6GBF4)
  [[Fe-S] cluster scaffold protein carrying a second [4Fe-4S](2+) cluster] + N(6)-octanoyl-L-lysyl-[protein] + 2 oxidized [2Fe-2S]-[ferredoxin] + 2 S-adenosyl-L-methionine + 4 H(+) = [[Fe-S] cluster scaffold protein] + N(6)-[(R)-dihydrolipoyl]-L-lysyl-[protein] + 4 Fe(3+) + 2 hydrogen sulfide + 2 5'-deoxyadenosine + 2 L-methionine + 2 reduced [2Fe-2S]-[ferredoxin] [RHEA:16585]

Pathway: protein lipoylation via endogenous pathway (protein modification) in Algibacter luteus.
